Tricarboxylic acid cycle in Schizophyllum amplum

Class: Carbohydrate metabolism. Proteins placed by automatic annotation (unreviewed entries).

Sub-pathway: succinate from succinyl-CoA (ligase route)
Step 1 of 1: succinate--CoA ligase (ADP-forming) (EC 6.2.1.5). Genes: BD626DRAFT_505543 (A0A550C5N0), BD626DRAFT_549882 (A0A550C630)
  succinate + ATP + CoA = succinyl-CoA + ADP + phosphate [RHEA:17661]

Sub-pathway: fumarate from succinate (eukaryal route)
Step 1 of 1: succinate dehydrogenase (EC 1.3.5.1). Genes: BD626DRAFT_411700 (A0A550BYB0), BD626DRAFT_557398 (A0A550CH93)
  a quinone + succinate = fumarate + a quinol [RHEA:40523]
